Entner-Doudoroff pathway in Litoreibacter arenae DSM 19593

Class: Carbohydrate metabolism. Proteins placed by automatic annotation (unreviewed entries).

Member: phosphogluconate dehydratase (EC 4.2.1.12). Genes: edd (thalar_01769, S9QH85)
  6-phospho-D-gluconate = 2-dehydro-3-deoxy-6-phospho-D-gluconate + H2O [RHEA:17277]
